KBase model GCF_001444365.1: Fructose and mannose metabolism
Organism: Colwellia sp. MT41
3 reactions and 3 genes.
The model file names no subsystems; reactions are grouped by the subsystem or pathway that their identifiers have in BiGG, VMH, KEGG or MetaCyc, so a group may be only a fragment of its pathway.

1. D-Fructose 1-phosphate D-glyceraldehyde-3-phosphate-lyase (rxn01870_c0), EC 4.1.2.13
   D-fructose-1-phosphate ⇌ Glycerone-phosphate + D-Glyceraldehyde  (cytosol)
   Genes: CMT41_RS13500

2. D-Mannose 6-phosphate 1,6-phosphomutase (rxn01329_c0), EC 5.4.2.8
   D-mannose-6-phosphate ⇌ D-Mannose1-phosphate  (cytosol)
   Genes: CMT41_RS01375

3. GDP:D-mannose-1-phosphate guanylyltransferase (rxn00640_c0), EC 2.7.7.22
   GDP + D-Mannose1-phosphate ⇌ Phosphate + GDP-mannose  (cytosol)
   Genes: CMT41_RS18075

Genes: CMT41_RS13500, CMT41_RS18075, CMT41_RS01375